GDP-alpha-D-mannose biosynthesis in Glaucidium brasilianum

Class: Nucleotide-sugar biosynthesis. Proteins placed by automatic annotation (unreviewed entries).

Sub-pathway: alpha-D-mannose 1-phosphate from D-fructose 6-phosphate
Step 1 of 2: mannose-6-phosphate isomerase (EC 5.3.1.8). Genes: Mpi (GLABRA_R07636, A0A7L0RRH6)
  D-mannose 6-phosphate = D-fructose 6-phosphate [RHEA:12356]
Step 2 of 2: phosphomannomutase (EC 5.4.2.8). Genes: Pmm2 (GLABRA_R03576, A0A7L0RK55), Pmm1 (GLABRA_R00397, A0A7L0RMZ7)
  alpha-D-mannose 1-phosphate = D-mannose 6-phosphate [RHEA:11140]

Not placed at a step:
Other members. Genes: Gmppba (GLABRA_R03284, A0A7L0S0U8)
